# Polyketide sugar unit biosynthesis - Shewanella amazonensis
KEGG pathway saz00523
Organism: Shewanella amazonensis (Prokaryotes > Bacteria > other Gammaproteobacteria > Shewanella)
Projected from a reference pathway through KEGG orthologs, so not all of it need apply to this organism.
Class: Metabolism > Metabolism of terpenoids and polyketides

[dTDP-L-Rha biosynthesis, Glc-1P => dTDP-L-Rha (module M00793, complete in this genome)]
1. D-Glucose 1-phosphate => dTDP-glucose. dTTP + D-Glucose 1-phosphate <=> Diphosphate + dTDP-glucose (R02328, EC 2.7.7.24). Catalysed by glucose-1-phosphate thymidylyltransferase: Sama_2240.
2. dTDP-glucose => dTDP-4-oxo-6-deoxy-D-glucose. dTDP-glucose <=> dTDP-4-oxo-6-deoxy-D-glucose + H2O (R06513, EC 4.2.1.46). Catalysed by dTDP-glucose 4,6-dehydratase: Sama_2242.
3. dTDP-4-oxo-6-deoxy-D-glucose <=> dTDP-4-dehydro-beta-L-rhamnose (R06514, EC 5.1.3.13). Catalysed by dTDP-4-dehydrorhamnose 3,5-epimerase: Sama_2237.
4. dTDP-4-dehydro-beta-L-rhamnose => dTDP-L-rhamnose. dTDP-L-rhamnose + NADP+ <=> dTDP-4-dehydro-beta-L-rhamnose + NADPH + H+ (R02777, EC 1.1.1.133). Catalysed by dTDP-4-dehydrorhamnose reductase: Sama_2239.

[Modules complete in this genome]
dTDP-L-Rha biosynthesis, Glc-1P => dTDP-L-Rha (M00793)
